Pathway: Valine, leucine and isoleucine degradation - Sturnus vulgaris (common starling)
KEGG pathway svg00280
Organism: Sturnus vulgaris (common starling) (Eukaryotes > Animals > Birds > Passeriformes)
Projected from a reference pathway through KEGG orthologs, so not all of it need apply to this organism.
Class: Metabolism > Amino acid metabolism

## Propanoyl-CoA metabolism, propanoyl-CoA => succinyl-CoA (module M00741, complete in this genome)
1) Propanoyl-CoA => (S)-Methylmalonyl-CoA. ATP + Propanoyl-CoA + HCO3- <=> ADP + Orthophosphate + (S)-Methylmalonyl-CoA (R01859, EC 6.4.1.3). Catalysed by propionyl-CoA carboxylase alpha subunit: PCCA (106851413); propionyl-CoA carboxylase beta subunit: PCCB (106849700).
2) (S)-Methylmalonyl-CoA <=> (R)-Methylmalonyl-CoA. (R)-Methylmalonyl-CoA <=> (S)-Methylmalonyl-CoA (R02765, EC 5.1.99.1). Catalysed by methylmalonyl-CoA/ethylmalonyl-CoA epimerase: MCEE (106851861).
3) (R)-Methylmalonyl-CoA <=> Succinyl-CoA (R00833, EC 5.4.99.2). Catalysed by methylmalonyl-CoA mutase: MMUT (106851156).

## Leucine degradation, leucine => acetoacetate + acetyl-CoA (module M00036, partly present)
1) L-Leucine <=> 4-Methyl-2-oxopentanoate. L-Leucine + 2-Oxoglutarate <=> 4-Methyl-2-oxopentanoate + L-Glutamate (R01090, EC 2.6.1.42). Catalysed by branched-chain amino acid aminotransferase: BCAT1 (106855390).
2) 4-Methyl-2-oxopentanoate + Enzyme N6-(lipoyl)lysine => [Dihydrolipoyllysine-residue (2-methylpropanoyl)transferase] S-(3-methylbutanoyl)dihydrolipoyllysine. 4-Methyl-2-oxopentanoate + Thiamin diphosphate <=> 3-Methyl-1-hydroxybutyl-ThPP + CO2 (R07601, EC 1.2.4.4). Catalysed by 2-oxoisovalerate dehydrogenase E1 component subunit beta: BCKDHB (106849518). Then: 3-Methyl-1-hydroxybutyl-ThPP + Enzyme N6-(lipoyl)lysine <=> [Dihydrolipoyllysine-residue (2-methylpropanoyl)transferase] S-(3-methylbutanoyl)dihydrolipoyllysine + Thiamin diphosphate (R07602, EC 1.2.4.4). Catalysed by 2-oxoisovalerate dehydrogenase E1 component subunit beta: BCKDHB.
3) [Dihydrolipoyllysine-residue (2-methylpropanoyl)transferase] S-(3-methylbutanoyl)dihydrolipoyllysine => 3-Methylbutanoyl-CoA + Enzyme N6-(dihydrolipoyl)lysine. 3-Methylbutanoyl-CoA + Enzyme N6-(dihydrolipoyl)lysine <=> CoA + [Dihydrolipoyllysine-residue (2-methylpropanoyl)transferase] S-(3-methylbutanoyl)dihydrolipoyllysine (R04097, EC 2.3.1.168). Catalysed by 2-oxoisovalerate dehydrogenase E2 component (dihydrolipoyl transacylase): DBT (106858382).
4) Enzyme N6-(dihydrolipoyl)lysine => Enzyme N6-(lipoyl)lysine. Enzyme N6-(dihydrolipoyl)lysine + NAD+ <=> Enzyme N6-(lipoyl)lysine + NADH + H+ (R07618, EC 1.8.1.4). Catalysed by dihydrolipoyl dehydrogenase: DLD (106848822).
5) From the product of step 3: 3-Methylbutanoyl-CoA => 3-Methylcrotonyl-CoA. 3-Methylbutanoyl-CoA + FAD <=> 3-Methylcrotonyl-CoA + FADH2 (R04095, EC 1.3.8.4, 1.3.8.7). Catalysed by acyl-CoA dehydrogenase: ACADM (106863188); isovaleryl-CoA dehydrogenase: IVD (106854784).
6) 3-Methylcrotonyl-CoA => 3-Methylglutaconyl-CoA. ATP + 3-Methylcrotonyl-CoA + HCO3- <=> ADP + Orthophosphate + 3-Methylglutaconyl-CoA (R04138, EC 6.4.1.4). Catalysed by 3-methylcrotonyl-CoA carboxylase alpha subunit: MCCC1 (106850324); 3-methylcrotonyl-CoA carboxylase beta subunit: MCCC2 (106859663), 106862214.
7) 3-Methylglutaconyl-CoA <=> (S)-3-Hydroxy-3-methylglutaryl-CoA. (S)-3-Hydroxy-3-methylglutaryl-CoA <=> 3-Methylglutaconyl-CoA + H2O (R02085, EC 4.2.1.18). Catalysed by methylglutaconyl-CoA hydratase: AUH (106848873).
8) (S)-3-Hydroxy-3-methylglutaryl-CoA => Acetoacetate. (S)-3-Hydroxy-3-methylglutaryl-CoA <=> Acetyl-CoA + Acetoacetate (R01360, EC 4.1.3.4). Catalysed by hydroxymethylglutaryl-CoA lyase: HMGCLL1 (106849083), HMGCL (106858763).

## Further reactions
  3-Methyl-2-oxobutanoic acid + Thiamin diphosphate => 2-Methyl-1-hydroxypropyl-ThPP. 3-Methyl-2-oxobutanoic acid + Thiamin diphosphate <=> 2-Methyl-1-hydroxypropyl-ThPP + CO2 (R07599, EC 1.2.4.4). Catalysed by 2-oxoisovalerate dehydrogenase E1 component subunit beta: BCKDHB.
  2-Methyl-1-hydroxypropyl-ThPP + Enzyme N6-(lipoyl)lysine <=> [Dihydrolipoyllysine-residue (2-methylpropanoyl)transferase] S-(2-methylpropanoyl)dihydrolipoyllysine + Thiamin diphosphate (R07600, EC 1.2.4.4). Catalysed by 2-oxoisovalerate dehydrogenase E1 component subunit beta: BCKDHB.
  (S)-3-Methyl-2-oxopentanoic acid + Thiamin diphosphate => 2-Methyl-1-hydroxybutyl-ThPP. (S)-3-Methyl-2-oxopentanoic acid + Thiamin diphosphate <=> 2-Methyl-1-hydroxybutyl-ThPP + CO2 (R07603, EC 1.2.4.4). Catalysed by 2-oxoisovalerate dehydrogenase E1 component subunit beta: BCKDHB.
  Enzyme N6-(lipoyl)lysine + 2-Methyl-1-hydroxybutyl-ThPP => [Dihydrolipoyllysine-residue (2-methylpropanoyl)transferase] S-(2-methylbutanoyl)dihydrolipoyllysine + Thiamin diphosphate. 2-Methyl-1-hydroxybutyl-ThPP + Enzyme N6-(lipoyl)lysine <=> [Dihydrolipoyllysine-residue (2-methylpropanoyl)transferase] S-(2-methylbutanoyl)dihydrolipoyllysine + Thiamin diphosphate (R07604, EC 1.2.4.4). Catalysed by 2-oxoisovalerate dehydrogenase E1 component subunit beta: BCKDHB.
  [Dihydrolipoyllysine-residue (2-methylpropanoyl)transferase] S-(2-methylbutanoyl)dihydrolipoyllysine => (S)-2-Methylbutanoyl-CoA + Enzyme N6-(dihydrolipoyl)lysine. (S)-2-Methylbutanoyl-CoA + Enzyme N6-(dihydrolipoyl)lysine <=> CoA + [Dihydrolipoyllysine-residue (2-methylpropanoyl)transferase] S-(2-methylbutanoyl)dihydrolipoyllysine (R03174, EC 2.3.1.168). Catalysed by 2-oxoisovalerate dehydrogenase E2 component (dihydrolipoyl transacylase): DBT.
  (S)-2-Methylbutanoyl-CoA => 2-Methylbut-2-enoyl-CoA. (S)-2-Methylbutanoyl-CoA + Acceptor <=> 2-Methylbut-2-enoyl-CoA + Reduced acceptor (R03172, EC 1.3.8.1, 1.3.8.5, 1.3.8.7). Catalysed by butyryl-CoA dehydrogenase: ACADS (106864910); acyl-CoA dehydrogenase: ACADM; short-chain 2-methylacyl-CoA dehydrogenase: ACADSB (106855176).
  2-Methylbut-2-enoyl-CoA => (2S,3S)-3-Hydroxy-2-methylbutanoyl-CoA. (2S,3S)-3-Hydroxy-2-methylbutanoyl-CoA <=> 2-Methylbut-2-enoyl-CoA + H2O (R04204, EC 4.2.1.17). Catalysed by enoyl-CoA hydratase: ECHS1 (106856737); enoyl-CoA hydratase / 3-hydroxyacyl-CoA dehydrogenase / 3,2-trans-enoyl-CoA isomerase: EHHADH (106849693); enoyl-CoA hydratase / long-chain 3-hydroxyacyl-CoA dehydrogenase: HADHA (106860387).
  (2S,3S)-3-Hydroxy-2-methylbutanoyl-CoA <=> 2-Methylacetoacetyl-CoA. (2S,3S)-3-Hydroxy-2-methylbutanoyl-CoA + NAD+ <=> 2-Methylacetoacetyl-CoA + NADH + H+ (R04203, EC 1.1.1.178, 1.1.1.35). Catalysed by 3-hydroxyacyl-CoA dehydrogenase: HADH (106854402); enoyl-CoA hydratase / 3-hydroxyacyl-CoA dehydrogenase / 3,2-trans-enoyl-CoA isomerase: EHHADH; 3-hydroxyacyl-CoA dehydrogenase / 3-hydroxy-2-methylbutyryl-CoA dehydrogenase: HSD17B10 (106864400).
  2-Methylacetoacetyl-CoA => Propanoyl-CoA + Acetyl-CoA. Propanoyl-CoA + Acetyl-CoA <=> CoA + 2-Methylacetoacetyl-CoA (R00927, EC 2.3.1.16). Catalysed by acetyl-CoA acyltransferase 2: ACAA2 (106865053); acetyl-CoA acyltransferase: HADHB (106860388); acetyl-CoA acyltransferase 1: ACAA1 (106851628).
  Acetyl-CoA <=> Acetoacetyl-CoA. 2 Acetyl-CoA <=> CoA + Acetoacetyl-CoA (R00238, EC 2.3.1.16, 2.3.1.9). Catalysed by acetyl-CoA C-acetyltransferase: ACAT2 (106851881), ACAT1 (106854022); acetyl-CoA acyltransferase 2: ACAA2; acetyl-CoA acyltransferase: HADHB; acetyl-CoA acyltransferase 1: ACAA1.
  Acetyl-CoA + Acetoacetyl-CoA => (S)-3-Hydroxy-3-methylglutaryl-CoA. (S)-3-Hydroxy-3-methylglutaryl-CoA + CoA <=> Acetyl-CoA + H2O + Acetoacetyl-CoA (R01978, EC 2.3.3.10). Catalysed by hydroxymethylglutaryl-CoA synthase: HMGCS2 (106852305), HMGCS1 (106857909).
  [Dihydrolipoyllysine-residue (2-methylpropanoyl)transferase] S-(2-methylpropanoyl)dihydrolipoyllysine => 2-Methylpropanoyl-CoA + Enzyme N6-(dihydrolipoyl)lysine. 2-Methylpropanoyl-CoA + Enzyme N6-(dihydrolipoyl)lysine <=> CoA + [Dihydrolipoyllysine-residue (2-methylpropanoyl)transferase] S-(2-methylpropanoyl)dihydrolipoyllysine (R02662, EC 2.3.1.168). Catalysed by 2-oxoisovalerate dehydrogenase E2 component (dihydrolipoyl transacylase): DBT.
  2-Methylpropanoyl-CoA => 2-Methylprop-2-enoyl-CoA. 2-Methylpropanoyl-CoA + Acceptor <=> 2-Methylprop-2-enoyl-CoA + Reduced acceptor (R02661, EC 1.3.8.1, 1.3.8.5, 1.3.8.7, 1.3.99.-). Catalysed by butyryl-CoA dehydrogenase: ACADS; acyl-CoA dehydrogenase: ACADM; short-chain 2-methylacyl-CoA dehydrogenase: ACADSB; isobutyryl-CoA dehydrogenase: ACAD8 (106857492).
  2-Methylprop-2-enoyl-CoA => (S)-3-Hydroxyisobutyryl-CoA. 2-Methylprop-2-enoyl-CoA + H2O <=> (S)-3-Hydroxyisobutyryl-CoA (R04224, EC 4.2.1.17). Catalysed by enoyl-CoA hydratase: ECHS1; enoyl-CoA hydratase / 3-hydroxyacyl-CoA dehydrogenase / 3,2-trans-enoyl-CoA isomerase: EHHADH; enoyl-CoA hydratase / long-chain 3-hydroxyacyl-CoA dehydrogenase: HADHA.
  (S)-3-Hydroxyisobutyryl-CoA => (S)-3-Hydroxyisobutyrate. (S)-3-Hydroxyisobutyryl-CoA + H2O <=> CoA + (S)-3-Hydroxyisobutyrate (R05064, EC 3.1.2.4). Catalysed by 3-hydroxyisobutyryl-CoA hydrolase: HIBCH (106855914).
  (S)-3-Hydroxyisobutyrate <=> (S)-Methylmalonate semialdehyde. (S)-3-Hydroxyisobutyrate + NAD+ <=> (S)-Methylmalonate semialdehyde + NADH + H+ (R05066, EC 1.1.1.31). Catalysed by 3-hydroxyisobutyrate dehydrogenase: HIBADH (106864469).
  (S)-Methylmalonate semialdehyde => Methylmalonate. (S)-Methylmalonate semialdehyde + NAD+ + H2O <=> Methylmalonate + NADH + H+ (R03869, EC 1.2.1.3). Catalysed by aldehyde dehydrogenase (NAD+): ALDH2 (106852355), ALDH3A2 (106853416); aldehyde dehydrogenase family 9 member A1: ALDH9A1 (106852270); aldehyde dehydrogenase family 7 member A1: ALDH7A1 (106852000).
  Methylmalonate => (R)-Methylmalonyl-CoA. Methylmalonate + CoA + ATP <=> (R)-Methylmalonyl-CoA + AMP + Diphosphate (R03383, EC 6.2.1.-). Catalysed by malonyl-CoA/methylmalonyl-CoA synthetase: ACSF3 (106852095).
  (S)-Methylmalonate semialdehyde => Methylmalonate. Methylmalonate + Hydrogen peroxide <=> (S)-Methylmalonate semialdehyde + Oxygen + H2O (R03871, EC 1.2.3.1). Catalysed by aldehyde oxidase: AOX1 (106855101).
  3-Methylcrotonyl-CoA <=> 3-Hydroxyisovaleryl-CoA. 3-Hydroxyisovaleryl-CoA <=> 3-Methylcrotonyl-CoA + H2O (R04137, EC 4.2.1.17). Catalysed by enoyl-CoA hydratase: ECHS1; enoyl-CoA hydratase / 3-hydroxyacyl-CoA dehydrogenase / 3,2-trans-enoyl-CoA isomerase: EHHADH; enoyl-CoA hydratase / long-chain 3-hydroxyacyl-CoA dehydrogenase: HADHA.
  Acetoacetate <=> Acetoacetyl-CoA. Succinyl-CoA + Acetoacetate <=> Succinate + Acetoacetyl-CoA (R00410, EC 2.8.3.5). Catalysed by 3-oxoacid CoA-transferase: OXCT1 (106852719).
  Acetoacetate => Acetoacetyl-CoA. ATP + Acetoacetate + CoA <=> AMP + Diphosphate + Acetoacetyl-CoA (R01357, EC 6.2.1.16). Catalysed by acetoacetyl-CoA synthetase: AACS (106859969).
  L-Valine <=> 3-Methyl-2-oxobutanoic acid. L-Valine + 2-Oxoglutarate <=> 3-Methyl-2-oxobutanoic acid + L-Glutamate (R01214, EC 2.6.1.42). Catalysed by branched-chain amino acid aminotransferase: BCAT1.
  (R)-3-Amino-2-methylpropanoate <=> 2-Methyl-3-oxopropanoate. (R)-3-Amino-2-methylpropanoate + Pyruvate <=> 2-Methyl-3-oxopropanoate + L-Alanine (R02050, EC 2.6.1.40). Catalysed by alanine-glyoxylate transaminase / (R)-3-amino-2-methylpropionate-pyruvate transaminase: AGXT2 (106852679).
  2-Methyl-3-oxopropanoate => Propanoyl-CoA. 2-Methyl-3-oxopropanoate + CoA + NAD+ <=> Propanoyl-CoA + CO2 + NADH + H+ (R00922, EC 1.2.1.27). Catalysed by malonate-semialdehyde dehydrogenase (acetylating) / methylmalonate-semialdehyde dehydrogenase: ALDH6A1 (106861804).
  L-Isoleucine => (S)-3-Methyl-2-oxopentanoic acid. L-Isoleucine + H2O + Oxygen <=> (S)-3-Methyl-2-oxopentanoic acid + Ammonia + Hydrogen peroxide (R02197, EC 1.4.3.2). Catalysed by L-amino-acid oxidase: IL4I1 (106864064).
  L-Isoleucine <=> (S)-3-Methyl-2-oxopentanoic acid. L-Isoleucine + 2-Oxoglutarate <=> (S)-3-Methyl-2-oxopentanoic acid + L-Glutamate (R02199, EC 2.6.1.42). Catalysed by branched-chain amino acid aminotransferase: BCAT1.
  L-3-Aminoisobutanoate <=> (S)-Methylmalonate semialdehyde. L-3-Aminoisobutanoate + 2-Oxoglutarate <=> (S)-Methylmalonate semialdehyde + L-Glutamate (R04188, EC 2.6.1.22). Catalysed by 4-aminobutyrate aminotransferase / (S)-3-amino-2-methylpropionate transaminase: ABAT (106864826).

## Modules complete in this genome
  Propanoyl-CoA metabolism, propanoyl-CoA => succinyl-CoA (M00741)
